Glycerophospholipid metabolism in Actinomarinicola tropica

Class: Membrane lipid metabolism. Proteins placed by automatic annotation (unreviewed entries).

Member: glycerol-3-phosphate dehydrogenase [NAD(P)(+)] (EC 1.1.1.94); glycerol-3-phosphate dehydrogenase (NAD(+)) (EC 1.1.1.8). Genes: gpsA (GH723_06260, A0A5Q2RNH5)
  sn-glycerol 3-phosphate + NAD(+) = dihydroxyacetone phosphate + NADH + H(+) [RHEA:11092]
  sn-glycerol 3-phosphate + NADP(+) = dihydroxyacetone phosphate + NADPH + H(+) [RHEA:11096]
